# Chromatin organisation > organelle machinery > plastid nucleoid-associated activities > regulatory protein (TCP34)

Organism: Malus domestica
Source: MapMan bin assignment (PLAZA 5.0)

Genes assigned to this bin (2):
- MD13G1101900
- MD16G1102400

Identifier: 12.6.2.2
Parent bin: Chromatin organisation > organelle machinery > plastid nucleoid-associated activities
